Pathway: Phosphatidylinositol signaling system - Anopheles maculipalpis
KEGG pathway amap04070
Organism: Anopheles maculipalpis (Eukaryotes > Animals > Insects > Diptera)
The steps and any description are KEGG's general ones. This genome's genes are matched to them by orthology.
Only part of this genome's gene assignments is listed here.
Class: Environmental Information Processing > Signal transduction

## Reactions
1D-myo-Inositol 3-phosphate => myo-Inositol. 1D-myo-Inositol 3-phosphate + H2O <=> myo-Inositol + Orthophosphate (R01187, EC 3.1.3.25). Catalysed by myo-inositol-1(or 4)-monophosphatase: 126556258, 126563671.
myo-Inositol + CDP-diacylglycerol => 1-Phosphatidyl-D-myo-inositol. CDP-diacylglycerol + myo-Inositol <=> CMP + 1-Phosphatidyl-D-myo-inositol (R01802, EC 2.7.8.11). Catalysed by CDP-diacylglycerol--inositol 3-phosphatidyltransferase: Pis (126558981).
1-Phosphatidyl-D-myo-inositol => 1,2-Diacyl-sn-glycerol + Inositol 1-phosphate. 1-Phosphatidyl-D-myo-inositol + H2O <=> Inositol 1-phosphate + 1,2-Diacyl-sn-glycerol (R03332, EC 3.1.4.11). Catalysed by phosphatidylinositol phospholipase C, gamma-1: sl (126567808); phosphatidylinositol phospholipase C, beta: norpA (126556828), Plc21C (126563840); phosphatidylinositol phospholipase C, epsilon: 126556600.
Inositol 1-phosphate => myo-Inositol. Inositol 1-phosphate + H2O <=> myo-Inositol + Orthophosphate (R01185, EC 3.1.3.25). Catalysed by myo-inositol-1(or 4)-monophosphatase: 126556258, 126563671.
1,2-Diacyl-sn-glycerol => Phosphatidate. ATP + 1,2-Diacyl-sn-glycerol <=> ADP + Phosphatidate (R02240, EC 2.7.1.107). Catalysed by diacylglycerol kinase (ATP): 126556632, 126556926, Dgk (126561486), Dgkepsilon (126561976), rdgA (126564469).
Phosphatidate => CDP-diacylglycerol. CTP + Phosphatidate <=> Diphosphate + CDP-diacylglycerol (R01799, EC 2.7.7.41). Catalysed by phosphatidate cytidylyltransferase: Cds (126560911).
1-Phosphatidyl-D-myo-inositol => 1-Phosphatidyl-1D-myo-inositol 4-phosphate. ATP + 1-Phosphatidyl-D-myo-inositol <=> ADP + 1-Phosphatidyl-1D-myo-inositol 4-phosphate (R03361, EC 2.7.1.67). Catalysed by phosphatidylinositol 4-kinase A: Pi4KIIIalpha (126567736); phosphatidylinositol 4-kinase B: fwd (126561321).
1-Phosphatidyl-1D-myo-inositol 4-phosphate => 1-Phosphatidyl-D-myo-inositol 4,5-bisphosphate. ATP + 1-Phosphatidyl-1D-myo-inositol 4-phosphate <=> ADP + 1-Phosphatidyl-D-myo-inositol 4,5-bisphosphate (R03469, EC 2.7.1.68). Catalysed by 1-phosphatidylinositol-4-phosphate 5-kinase: PIP5K59B (126563934).
1-Phosphatidyl-D-myo-inositol 4,5-bisphosphate => D-myo-Inositol 1,4,5-trisphosphate + 1,2-Diacyl-sn-glycerol. 1-Phosphatidyl-D-myo-inositol 4,5-bisphosphate + H2O <=> D-myo-Inositol 1,4,5-trisphosphate + 1,2-Diacyl-sn-glycerol (R03435, EC 3.1.4.11). Catalysed by phosphatidylinositol phospholipase C, gamma-1: sl; phosphatidylinositol phospholipase C, beta: norpA, Plc21C; phosphatidylinositol phospholipase C, epsilon: 126556600.
D-myo-Inositol 1,4,5-trisphosphate => 1D-myo-Inositol 1,4-bisphosphate. D-myo-Inositol 1,4,5-trisphosphate + H2O <=> 1D-myo-Inositol 1,4-bisphosphate + Orthophosphate (R03394, EC 3.1.3.56). Catalysed by inositol polyphosphate 5-phosphatase INPP5A: 5PtaseI (126568131).
1D-myo-Inositol 1,4-bisphosphate => myo-Inositol 4-phosphate. 1D-myo-Inositol 1,3,4-trisphosphate + H2O <=> D-myo-Inositol 3,4-bisphosphate + Orthophosphate (R03427, EC 3.1.3.57). Catalysed by inositol polyphosphate 1-phosphatase: Ipp (126558676).
myo-Inositol 4-phosphate => myo-Inositol. myo-Inositol 4-phosphate + H2O <=> myo-Inositol + Orthophosphate (R01186, EC 3.1.3.25). Catalysed by myo-inositol-1(or 4)-monophosphatase: 126556258, 126563671.
D-myo-Inositol 1,4,5-trisphosphate => 1D-myo-Inositol 1,3,4,5-tetrakisphosphate. ATP + D-myo-Inositol 1,4,5-trisphosphate <=> ADP + 1D-myo-Inositol 1,3,4,5-tetrakisphosphate (R03433, EC 2.7.1.127). Catalysed by 1D-myo-inositol-triphosphate 3-kinase: IP3K1 (126564846), 126567011.
1D-myo-Inositol 1,3,4,5-tetrakisphosphate => 1D-myo-Inositol 1,3,4-trisphosphate. 1D-myo-Inositol 1,3,4,5-tetrakisphosphate + H2O <=> 1D-myo-Inositol 1,3,4-trisphosphate + Orthophosphate (R03430, EC 3.1.3.56). Catalysed by inositol polyphosphate 5-phosphatase INPP5A: 5PtaseI.
1D-myo-Inositol 1,3,4-trisphosphate => D-myo-Inositol 3,4-bisphosphate. 1D-myo-Inositol 1,4-bisphosphate + H2O <=> myo-Inositol 4-phosphate + Orthophosphate (R03393, EC 3.1.3.57). Catalysed by inositol polyphosphate 1-phosphatase: Ipp.
1D-myo-Inositol 1,3,4,6-tetrakisphosphate => 1D-myo-Inositol 1,3,4,5,6-pentakisphosphate. ATP + 1D-myo-Inositol 1,3,4,6-tetrakisphosphate <=> ADP + 1D-myo-Inositol 1,3,4,5,6-pentakisphosphate (R03478, EC 2.7.1.140). Catalysed by inositol-polyphosphate multikinase: 126559935, 126568230.
1D-myo-Inositol 1,3,4,5,6-pentakisphosphate => Phytic acid. Phytic acid + ADP <=> 1D-myo-Inositol 1,3,4,5,6-pentakisphosphate + ATP (R05202, EC 2.7.1.158). Catalysed by inositol-pentakisphosphate 2-kinase: Ipk1 (126564410).
Phytic acid => 1-Diphosinositol pentakisphosphate. ATP + Phytic acid <=> ADP + 1-Diphosinositol pentakisphosphate (R05799, EC 2.7.4.24). Catalysed by inositol-hexakisphosphate/diphosphoinositol-pentakisphosphate 1-kinase: l(1)G0196 (126567542).
1-Diphosinositol pentakisphosphate => 1D-myo-Inositol 1,5-bis(diphosphate) 2,3,4,6-tetrakisphosphate. ATP + 1-Diphosinositol pentakisphosphate <=> ADP + 1D-myo-Inositol 1,5-bis(diphosphate) 2,3,4,6-tetrakisphosphate (R10548, EC 2.7.4.21). Catalysed by inositol-hexakisphosphate 5-kinase: Ip6k (126568799).
Phytic acid => 5-PP-InsP5. ATP + Phytic acid <=> ADP + 5-PP-InsP5 (R09087, EC 2.7.4.21). Catalysed by inositol-hexakisphosphate 5-kinase: Ip6k.
5-PP-InsP5 => 1D-myo-Inositol 1,5-bis(diphosphate) 2,3,4,6-tetrakisphosphate. ATP + 5-PP-InsP5 <=> ADP + 1D-myo-Inositol 1,5-bis(diphosphate) 2,3,4,6-tetrakisphosphate (R08964, EC 2.7.4.24). Catalysed by inositol-hexakisphosphate/diphosphoinositol-pentakisphosphate 1-kinase: l(1)G0196.
1D-myo-Inositol 1,3,4-trisphosphate => D-myo-Inositol 1,3-bisphosphate. 1D-myo-Inositol 1,3,4-trisphosphate + H2O <=> D-myo-Inositol 1,3-bisphosphate + Orthophosphate (R10950, EC 3.1.3.66). Catalysed by inositol polyphosphate-4-phosphatase: 126566766.
1D-myo-Inositol 1,3,4,5-tetrakisphosphate => 1D-myo-Inositol 1,3,4,5,6-pentakisphosphate. ATP + 1D-myo-Inositol 1,3,4,5-tetrakisphosphate <=> ADP + 1D-myo-Inositol 1,3,4,5,6-pentakisphosphate (R10953, EC 2.7.1.151). Catalysed by inositol-polyphosphate multikinase: 126559935, 126568230.
D-myo-Inositol 1,4,5-trisphosphate => 1D-myo-Inositol 1,4,5,6-tetrakisphosphate. ATP + D-myo-Inositol 1,4,5-trisphosphate <=> ADP + 1D-myo-Inositol 1,4,5,6-tetrakisphosphate (R05800, EC 2.7.1.151). Catalysed by inositol-polyphosphate multikinase: 126559935, 126568230.
1D-myo-Inositol 1,4,5,6-tetrakisphosphate => 1D-myo-Inositol 1,3,4,5,6-pentakisphosphate. ATP + 1D-myo-Inositol 1,4,5,6-tetrakisphosphate <=> ADP + 1D-myo-Inositol 1,3,4,5,6-pentakisphosphate (R05801, EC 2.7.1.151). Catalysed by inositol-polyphosphate multikinase: 126559935, 126568230.
1-Phosphatidyl-D-myo-inositol 4,5-bisphosphate => 1-Phosphatidyl-1D-myo-inositol 4-phosphate. 1-Phosphatidyl-D-myo-inositol 4,5-bisphosphate + H2O <=> 1-Phosphatidyl-1D-myo-inositol 4-phosphate + Orthophosphate (R04404, EC 3.1.3.36). Catalysed by inositol polyphosphate 5-phosphatase INPP5B/F: Ocrl (126568821); inositol polyphosphate 5-phosphatase INPP5E: INPP5E (126561656); synaptojanin: Synj (126567805).
1-Phosphatidyl-1D-myo-inositol 4-phosphate => 1-Phosphatidyl-1D-myo-inositol 3,4-bisphosphate. ATP + 1-Phosphatidyl-1D-myo-inositol 4-phosphate <=> ADP + 1-Phosphatidyl-1D-myo-inositol 3,4-bisphosphate (R05795, EC 2.7.1.154). Catalysed by phosphatidylinositol-4-phosphate 3-kinase: Pi3K68D (126568653); phosphoinositide-3-kinase regulatory subunit alpha/beta/delta: Pi3K21B (126563530).
1-Phosphatidyl-1D-myo-inositol 3,4-bisphosphate => 1-Phosphatidyl-1D-myo-inositol 3-phosphate. D-myo-Inositol 3,4-bisphosphate + H2O <=> 1D-myo-Inositol 3-phosphate + Orthophosphate (R04372, EC 3.1.3.66). Catalysed by inositol polyphosphate-4-phosphatase: 126566766.
1-Phosphatidyl-D-myo-inositol => 1-Phosphatidyl-1D-myo-inositol 3-phosphate. ATP + 1-Phosphatidyl-D-myo-inositol <=> ADP + 1-Phosphatidyl-1D-myo-inositol 3-phosphate (R03362, EC 2.7.1.137, 2.7.1.154). Catalysed by phosphatidylinositol 3-kinase: Pi3K59F (126561601); phosphatidylinositol-4-phosphate 3-kinase: Pi3K68D; phosphoinositide-3-kinase regulatory subunit alpha/beta/delta: Pi3K21B.
1-Phosphatidyl-1D-myo-inositol 3-phosphate => 1-Phosphatidyl-1D-myo-inositol 3,5-bisphosphate. ATP + 1-Phosphatidyl-1D-myo-inositol 3-phosphate <=> ADP + 1-Phosphatidyl-1D-myo-inositol 3,5-bisphosphate (R05802, EC 2.7.1.150). Catalysed by 1-phosphatidylinositol-3-phosphate 5-kinase: fab1 (126561311).
1-Phosphatidyl-1D-myo-inositol 3,5-bisphosphate => 1-Phosphatidyl-1D-myo-inositol 5-phosphate. 1-Phosphatidyl-1D-myo-inositol 3,5-bisphosphate + H2O <=> 1-Phosphatidyl-1D-myo-inositol 5-phosphate + Orthophosphate (R10928, EC 3.1.3.95). Catalysed by myotubularin-related protein 1/2: mtm (126564378); myotubularin-related protein 3/4: 126556627; myotubularin-related protein 6/7/8: Mtmr6 (126561765); myotubularin-related protein 14: EDTP (126565811).
1-Phosphatidyl-D-myo-inositol 4,5-bisphosphate => Phosphatidylinositol-3,4,5-trisphosphate. ATP + 1-Phosphatidyl-D-myo-inositol 4,5-bisphosphate <=> ADP + Phosphatidylinositol-3,4,5-trisphosphate (R04545, EC 2.7.1.153). Catalysed by phosphatidylinositol-4,5-bisphosphate 3-kinase catalytic subunit alpha/beta/delta: Pi3K92E (126567510); phosphoinositide-3-kinase regulatory subunit alpha/beta/delta: Pi3K21B.
1-Phosphatidyl-D-myo-inositol 4,5-bisphosphate => 1-Phosphatidyl-1D-myo-inositol 5-phosphate. 1-Phosphatidyl-D-myo-inositol 4,5-bisphosphate + H2O <=> 1-Phosphatidyl-1D-myo-inositol 5-phosphate + Orthophosphate (R08981, EC 3.1.3.78). Catalysed by phosphatidylinositol-4,5-bisphosphate 4-phosphatase: 126562858.
Phosphatidylinositol-3,4,5-trisphosphate => 1-Phosphatidyl-1D-myo-inositol 3,4-bisphosphate. Phosphatidylinositol-3,4,5-trisphosphate + H2O <=> 1-Phosphatidyl-1D-myo-inositol 3,4-bisphosphate + Orthophosphate (R09827, EC 3.1.3.36). Catalysed by inositol polyphosphate 5-phosphatase INPP5B/F: Ocrl; inositol polyphosphate 5-phosphatase INPP5E: INPP5E; synaptojanin: Synj.
1-Phosphatidyl-1D-myo-inositol 4-phosphate => 1,2-Diacyl-sn-glycerol + 1D-myo-Inositol 1,4-bisphosphate. 1-Phosphatidyl-1D-myo-inositol 4-phosphate + H2O <=> 1D-myo-Inositol 1,4-bisphosphate + 1,2-Diacyl-sn-glycerol (R10952, EC 3.1.4.11). Catalysed by phosphatidylinositol phospholipase C, gamma-1: sl; phosphatidylinositol phospholipase C, beta: norpA, Plc21C; phosphatidylinositol phospholipase C, epsilon: 126556600.
1-Phosphatidyl-1D-myo-inositol 4-phosphate => 1-Phosphatidyl-D-myo-inositol. 1-Phosphatidyl-1D-myo-inositol 4-phosphate + H2O <=> 1-Phosphatidyl-D-myo-inositol + Orthophosphate (R11680, EC 3.1.3.-). Catalysed by phosphatidylinositol 4-phosphatase: Sac1 (126556846); phosphatidylinositol 4-phosphatase: sp3 (126567435).
1-Phosphatidyl-D-myo-inositol => 1-Phosphatidyl-1D-myo-inositol 5-phosphate. ATP + 1-Phosphatidyl-D-myo-inositol <=> ADP + 1-Phosphatidyl-1D-myo-inositol 5-phosphate (R10951, EC 2.7.1.150). Catalysed by 1-phosphatidylinositol-3-phosphate 5-kinase: fab1.

## Other genes on the map
126558728: uncharacterized protein LOC126558728 [K02183]
Pkc53E (126567965): protein kinase C, brain isozyme [K02677; EC 2.7.11.13]
Itpr (126561246): inositol 1,4,5-triphosphate receptor type 1 [K04958]
126558465: putative inositol monophosphatase 3 [K15759; EC 3.1.3.7]
